TRNA-queuosine biosynthesis in Phocaeicola dorei CL02T12C06

Class: tRNA modification. Proteins placed by automatic annotation (unreviewed entries).

Member: preQ1 synthase (EC 1.7.1.13). Genes: queF (HMPREF1064_01056, I8WKP5)
  7-aminomethyl-7-carbaguanine + 2 NADP(+) = 7-cyano-7-carbaguanine + 2 NADPH + 3 H(+) [RHEA:13409]
Member: tRNA-guanosine(34) preQ1 transglycosylase (EC 2.4.2.29). Genes: tgt (HMPREF1064_03217, I8W0S5)
  7-aminomethyl-7-carbaguanine + guanosine(34) in tRNA = 7-aminomethyl-7-carbaguanosine(34) in tRNA + guanine [RHEA:24104]
Member: S-adenosylmethionine:tRNA ribosyltransferase-isomerase (EC 2.4.99.17). Genes: queA (HMPREF1064_04368, I8VLM3), queA (HMPREF1064_01583, I9FRC6)
  7-aminomethyl-7-carbaguanosine(34) in tRNA + S-adenosyl-L-methionine = epoxyqueuosine(34) in tRNA + adenine + L-methionine + 2 H(+) [RHEA:32155]
Member: epoxyqueuosine reductase (EC 1.17.99.6). Genes: queH (HMPREF1064_00821, I8WIW2)
  epoxyqueuosine(34) in tRNA + AH2 = queuosine(34) in tRNA + A + H2O [RHEA:32159]
